Organism: Brassica rapa. Proteins placed by automatic annotation (unreviewed entries).

Member: 3-hydroxyisobutyrate dehydrogenase (EC 1.1.1.31). Genes: Bra020875 (M4DWI1), BRAPAZ1V2_A08P17350.2 (A0A3P6C794)
  3-hydroxy-2-methylpropanoate + NAD(+) = 2-methyl-3-oxopropanoate + NADH + H(+) [RHEA:17681]

Pathway: L-valine degradation (amino-acid degradation) in Brassica rapa.
